Bile acid metabolism in Stenotrophomonas maltophilia Ab55555
Subsystem of AGORA2 Stenotrophomonas maltophilia Ab55555, a genome-scale metabolic model of Stenotrophomonas maltophilia Ab55555, version 2.01. It holds 6 reactions and 5 genes.

reaction | equation | compartment | EC | gene rule | PMID
Glycochenodeoxycholate hydrolysis by bile salt hydrolase (EC 3.5.1.24), periplasmatic | glycochenodeoxycholate + H2O => chenodeoxycholate + Glycine + H+ | periplasm | - | - | -
Glycodeoxycholate hydrolysis by bile salt hydrolase (EC 3.5.1.24), periplasmatic | Glycodeoxycholic Acid + H2O => deoxycholic acid + Glycine + H+ | periplasm | - | - | -
rxn03289 | 3alpha,7alpha,12alpha,24-Tetrahydroxy-5beta-cholestanoyl-CoA + NAD+ <=> 3alpha,7alpha,12alpha-trihydroxy-24-oxo-5beta-cholestan-26-oyl-CoA(4-) + H+ + NADH | cytosol | - | WP_005409293.1 or A1OC_RS12150 or A1OC_RS05755 or WP_005410607.1 or A1OC_RS11345 | -
Taurochenodeoxycholate hydrolysis by bile salt hydrolase (EC 3.5.1.24, EC 3.5.1.74), periplasmatic | H2O + taurochenodeoxycholate => chenodeoxycholate + H+ + Taurine | periplasm | - | - | -
Taurocholate hydrolysis by bile salt hydrolase (EC 3.5.1.24), periplasmatic | H2O + taurocholate => Cholate + H+ + Taurine | periplasm | - | - | -
Taurodeoxycholate hydrolysis by bile salt hydrolase (EC 3.5.1.24), periplasmatic | H2O + Taurodeoxycholic acid => deoxycholic acid + Taurine | periplasm | - | - | -

Genes: WP_005409293.1, A1OC_RS12150, A1OC_RS05755, WP_005410607.1, A1OC_RS11345